A KEGG organism pathway
Organism: Desulfobacter hydrogenophilus (Prokaryotes > Bacteria > Thermodesulfobacteriota > Desulfobacter)
Projected from a reference pathway through KEGG orthologs, so not all of it need apply to this organism.
Only part of this genome's gene assignments is listed here.

Reactions
* Chloroacetic acid => Glycolate. Chloroacetic acid + H2O <=> Glycolate + Hydrochloric acid (R05287, EC 3.8.1.2). Catalysed by 2-haloacid dehalogenase: EYB58_17725.
* trans-3-Chloro-2-propene-1-ol => trans-3-Chloroallyl aldehyde. trans-3-Chloro-2-propene-1-ol + NAD+ <=> trans-3-Chloroallyl aldehyde + NADH + H+ (R05233, EC 1.1.1.1). Catalysed by alcohol dehydrogenase, propanol-preferring: EYB58_08285; alcohol dehydrogenase: EYB58_21200.
* cis-3-Chloro-2-propene-1-ol => cis-3-Chloroallyl aldehyde. cis-3-Chloro-2-propene-1-ol + NAD+ <=> cis-3-Chloroallyl aldehyde + NADH + H+ (R05234, EC 1.1.1.1). Catalysed by alcohol dehydrogenase, propanol-preferring: EYB58_08285; alcohol dehydrogenase: EYB58_21200.
* Acetylene => Ethylene. Acetylene + Reduced ferredoxin + 2 H+ + ATP + H2O <=> Ethylene + Oxidized ferredoxin + ADP + Orthophosphate (R05496, EC 1.18.6.1). Catalysed by nitrogenase molybdenum-iron protein alpha chain: nifD (EYB58_03480), nifD (EYB58_15480); nitrogenase iron protein NifH: nifH (EYB58_03495), nifH (EYB58_15465); nitrogenase molybdenum-iron protein beta chain: nifK (EYB58_03475), nifK (EYB58_15485).

The pathway described above: Chloroalkane and chloroalkene degradation - Desulfobacter hydrogenophilus
KEGG pathway dhg00625
Class: Metabolism > Xenobiotics biodegradation and metabolism
